Bile acid biosynthesis in Takifugu flavidus

Class: Lipid metabolism. Proteins placed by automatic annotation (unreviewed entries).

Other members. Genes: D4764_15G0008030 (A0A5C6P3B5)
